minor CHO metabolism > misc
Eucalyptus grandis, MapMan bin assignment (MapMan 3, Phytozome 201)

Identifier: 3.99.1008
Parent bin: minor CHO metabolism > misc

Genes assigned to this bin (1):
- lactose
